# Butanoate metabolism - Acinetobacter bereziniae
KEGG pathway aber00650
Organism: Acinetobacter bereziniae (Prokaryotes > Bacteria > other Gammaproteobacteria > Acinetobacter)
Projected from a reference pathway through KEGG orthologs, so not all of it need apply to this organism.
Class: Metabolism > Carbohydrate metabolism

GABA (gamma-Aminobutyrate) shunt (module M00027, partly present):
Step 1: L-Glutamate => 4-Aminobutanoate. Reaction R00261. No gene is listed for this step.
Step 2: 4-Aminobutanoate <=> Succinate semialdehyde. 4-Aminobutanoate + 2-Oxoglutarate <=> Succinate semialdehyde + L-Glutamate (R01648, EC 2.6.1.19). Catalysed by 4-aminobutyrate aminotransferase: BSR55_14435; 4-aminobutyrate aminotransferase / (S)-3-amino-2-methylpropionate transaminase / 5-aminovalerate transaminase: BSR55_10435.
Step 3: Succinate semialdehyde => Succinate. Succinate semialdehyde + NAD+ + H2O <=> Succinate + NADH + H+ (R00713, EC 1.2.1.16). Catalysed by succinate-semialdehyde dehydrogenase / glutarate-semialdehyde dehydrogenase: gabD (BSR55_00475), gabD (BSR55_14430), BSR55_14595, gabD (BSR55_16265), gabD (BSR55_16565). Alternatively: Succinate semialdehyde + NADP+ + H2O <=> Succinate + NADPH + H+ (R00714, EC 1.2.1.16, 1.2.1.79). Catalysed by succinate-semialdehyde dehydrogenase / glutarate-semialdehyde dehydrogenase: gabD, BSR55_14595.

Further reactions:
Acetyl-CoA <=> Acetoacetyl-CoA. 2 Acetyl-CoA <=> CoA + Acetoacetyl-CoA (R00238, EC 2.3.1.9). Catalysed by acetyl-CoA C-acetyltransferase: BSR55_12430, BSR55_13660, BSR55_18090.
Acetoacetate <=> (R)-3-Hydroxybutanoate. (R)-3-Hydroxybutanoate + NAD+ <=> Acetoacetate + NADH + H+ (R01361, EC 1.1.1.30). Catalysed by 3-hydroxybutyrate dehydrogenase: BSR55_05545.
Acetoacetate <=> Acetoacetyl-CoA. Succinyl-CoA + Acetoacetate <=> Succinate + Acetoacetyl-CoA (R00410, EC 2.8.3.5). Catalysed by 3-oxoacid CoA-transferase subunit A: BSR55_05530, BSR55_15680; 3-oxoacid CoA-transferase subunit B: BSR55_05525, BSR55_15685.
Succinate <=> Fumarate. Quinone + Succinate <=> Hydroquinone + Fumarate (R02164, EC 1.3.5.1). Catalysed by succinate dehydrogenase flavoprotein subunit: BSR55_15490; succinate dehydrogenase iron-sulfur subunit: BSR55_15485; succinate dehydrogenase cytochrome b subunit: BSR55_15500; succinate dehydrogenase membrane anchor subunit: BSR55_15495.
(R)-Malate <=> Pyruvate. (R)-Malate + NAD+ <=> Pyruvate + CO2 + NADH + H+ (R00215, EC 1.1.1.83). Catalysed by tartrate dehydrogenase/decarboxylase / D-malate dehydrogenase: BSR55_16285.
Pyruvate => (S)-2-Acetolactate. (S)-2-Acetolactate + CO2 <=> 2 Pyruvate (R00226, EC 2.2.1.6). Catalysed by acetolactate synthase I/II/III large subunit: BSR55_02825; acetolactate synthase I/III small subunit: BSR55_02830.
(R)-Acetoin <=> (R,R)-Butane-2,3-diol. (R,R)-Butane-2,3-diol + NAD+ <=> (R)-Acetoin + NADH + H+ (R02946, EC 1.1.1.4). Catalysed by (R,R)-butanediol dehydrogenase / meso-butanediol dehydrogenase / diacetyl reductase: BSR55_16325; meso-butanediol dehydrogenase / (S,S)-butanediol dehydrogenase / diacetyl reductase: BSR55_16330.
Diacetyl => (R)-Acetoin. (R)-Acetoin + NAD+ <=> Diacetyl + NADH + H+ (R02855, EC 1.1.1.303). Catalysed by (R,R)-butanediol dehydrogenase / meso-butanediol dehydrogenase / diacetyl reductase: BSR55_16325; meso-butanediol dehydrogenase / (S,S)-butanediol dehydrogenase / diacetyl reductase: BSR55_16330.
Diacetyl => (S)-Acetoin. Diacetyl + NADH + H+ <=> (S)-Acetoin + NAD+ (R09078, EC 1.1.1.304). Catalysed by meso-butanediol dehydrogenase / (S,S)-butanediol dehydrogenase / diacetyl reductase: BSR55_16330.
(S)-Acetoin <=> (S,S)-Butane-2,3-diol. (S,S)-Butane-2,3-diol + NAD+ <=> (S)-Acetoin + NADH + H+ (R03707, EC 1.1.1.76). Catalysed by meso-butanediol dehydrogenase / (S,S)-butanediol dehydrogenase / diacetyl reductase: BSR55_16330.
Butanoyl-CoA => Crotonoyl-CoA. Butanoyl-CoA + FAD <=> FADH2 + Crotonoyl-CoA (R01175, EC 1.3.8.1). Catalysed by butyryl-CoA dehydrogenase: BSR55_10895.
Crotonoyl-CoA <=> (S)-3-Hydroxybutanoyl-CoA. (S)-3-Hydroxybutanoyl-CoA <=> Crotonoyl-CoA + H2O (R03026, EC 4.2.1.150, 4.2.1.17). Catalysed by enoyl-CoA hydratase: BSR55_10730, BSR55_10890; short-chain-enoyl-CoA hydratase: BSR55_01210; 3-hydroxyacyl-CoA dehydrogenase / enoyl-CoA hydratase / 3-hydroxybutyryl-CoA epimerase: BSR55_18085; 3-hydroxyacyl-CoA dehydrogenase / enoyl-CoA hydratase / 3-hydroxybutyryl-CoA epimerase / enoyl-CoA isomerase: BSR55_19740.
(S)-3-Hydroxybutanoyl-CoA <=> Acetoacetyl-CoA. (S)-3-Hydroxybutanoyl-CoA + NAD+ <=> Acetoacetyl-CoA + NADH + H+ (R01975, EC 1.1.1.35). Catalysed by 3-hydroxyacyl-CoA dehydrogenase / enoyl-CoA hydratase / 3-hydroxybutyryl-CoA epimerase: BSR55_18085; 3-hydroxyacyl-CoA dehydrogenase / enoyl-CoA hydratase / 3-hydroxybutyryl-CoA epimerase / enoyl-CoA isomerase: BSR55_19740.
(S)-3-Hydroxybutanoyl-CoA <=> Acetoacetyl-CoA. (S)-3-Hydroxybutanoyl-CoA + NADP+ <=> Acetoacetyl-CoA + NADPH + H+ (R01976, EC 1.1.1.157). Catalysed by 3-hydroxybutyryl-CoA dehydrogenase: BSR55_08035, BSR55_10740.
(S)-3-Hydroxybutanoyl-CoA <=> (R)-3-Hydroxybutanoyl-CoA (R03276, EC 5.1.2.3). Catalysed by 3-hydroxyacyl-CoA dehydrogenase / enoyl-CoA hydratase / 3-hydroxybutyryl-CoA epimerase: BSR55_18085; 3-hydroxyacyl-CoA dehydrogenase / enoyl-CoA hydratase / 3-hydroxybutyryl-CoA epimerase / enoyl-CoA isomerase: BSR55_19740.
Succinyl-CoA <=> Succinate. Succinyl-CoA + Acetate <=> Acetyl-CoA + Succinate (R10343, EC 2.8.3.18). Catalysed by succinyl-CoA:acetate CoA-transferase: BSR55_01440, BSR55_13655.
meso-2,3-Butanediol <=> (S)-Acetoin. meso-2,3-Butanediol + NAD+ <=> (S)-Acetoin + NADH + H+ (R10504, EC 1.1.1.-). Catalysed by (R,R)-butanediol dehydrogenase / meso-butanediol dehydrogenase / diacetyl reductase: BSR55_16325.
meso-2,3-Butanediol <=> (R)-Acetoin. meso-2,3-Butanediol + NAD+ <=> (R)-Acetoin + NADH + H+ (R10505, EC 1.1.1.-). Catalysed by meso-butanediol dehydrogenase / (S,S)-butanediol dehydrogenase / diacetyl reductase: BSR55_16330.

Compounds on the reference map, across all species:
Pyruvate; Acetyl-CoA; L-Glutamate; 2-Oxoglutarate; Succinate; Succinyl-CoA; Fumarate; Methanol; Butanoyl-CoA; Acetoacetate; Acetone; Succinate semialdehyde; Butanoic acid; Acetoacetyl-CoA; 4-Aminobutanoate; (S)-3-Hydroxy-3-methylglutaryl-CoA; (R)-Malate; Diacetyl; (R)-Acetoin; Crotonoyl-CoA; 4-Hydroxybutanoic acid; (R)-3-Hydroxybutanoate; (S)-3-Hydroxybutanoyl-CoA; Maleic acid; Butanal; (S)-Acetoin; Propan-2-ol; Vinylacetyl-CoA; Glutaconyl-1-CoA; Butanoylphosphate; 2-Hydroxyglutarate; (R,R)-Butane-2,3-diol; (S,S)-Butane-2,3-diol; 2-Hydroxyglutaryl-CoA; (R)-3-Hydroxybutanoyl-CoA; (R)-3-((R)-3-Hydroxybutanoyloxy)butanoate; (S)-2-Acetolactate; 1-Butanol; Poly-beta-hydroxybutyrate; 3-Butynoate; 3-Butyn-1-al; 3-Butyn-1-ol; 4-Hydroxybutyryl-CoA; Methyl acetate; meso-2,3-Butanediol; Propane; Butane

Related pathways:
Glycolysis / Gluconeogenesis; Citrate cycle (TCA cycle); Alanine, aspartate and glutamate metabolism; Arginine and proline metabolism; Pyruvate metabolism; Vitamin B6 metabolism
